Organism: Ricinus communis
Source: PlantRegMap
Method: promoter scan with the factor's binding motif, no further support

Genes with the motif in their promoter (442):
29801.t000075, 27923.t000002, 30066.t000044, 30057.t000004, 29825.t000022, 30199.t000014, 29720.t000003, 29908.t000317, 28846.t000002, 30076.t000011, 29912.t000222, 30190.t000452, 30128.t000038, 29739.t000102, 29908.t000218, 29827.t000045, 29724.t000042, 29745.t000014, 29700.t000014, 30128.t000338, 29669.t000029, 29905.t000013, 30076.t000061, 29646.t000050, 30147.t000461,
34418.t000002, 30170.t000146, 29724.t000032, 30169.t000152, 29661.t000018, 29620.t000019, 29910.t000018, 29648.t000073, 29693.t000132, 29737.t000024, 30155.t000023, 27798.t000030, 29607.t000003, 29983.t000120, 31181.t000001, 30131.t000411, 28725.t000012, 30146.t000188, 34418.t000001, 30055.t000003, 29848.t000144, 29904.t000096, 28830.t000007, 29745.t000010, 29661.t000053,
30029.t000001, 29729.t000095, 29983.t000095, 56151.t000001, 30128.t000445, 39835.t000002, 29632.t000004, 29726.t000126, 30099.t000014, 30167.t000024, 30169.t000212, 30190.t000116, 29739.t000069, 43540.t000003, 28345.t000006, 30190.t000202, 29646.t000002, 30205.t000020, 29681.t000059, 37624.t000001, 49854.t000001, 29756.t000023, 29981.t000010, 30075.t000022, 29852.t000013,
28462.t000001, 28842.t000008, 29910.t000014, 30205.t000053, 29648.t000072, 29684.t000021, 30170.t000274, 30198.t000018, 27742.t000004, 29736.t000116, 30055.t000070, 29873.t000003, 27467.t000010, 29842.t000010, 29118.t000006, 30075.t000042, 29835.t000025, 30066.t000007, 29877.t000004, 29693.t000016, 29900.t000021, 29751.t000089, 27914.t000017, 30138.t000202, 27578.t000001,
29637.t000039, 30143.t000024, 30171.t000009, 29773.t000001, 30076.t000253, 29801.t000080, 30076.t000183, 29705.t000008, 29822.t000157, 30147.t000522, 28649.t000006, 30147.t000207, 29929.t000085, 29496.t000005, 30099.t000048, 28830.t000004, 30169.t000194, 29618.t000001, 29830.t000003, 31181.t000002, 29840.t000025, 27704.t000006, 28650.t000008, 29726.t000172, 27613.t000026,
29835.t000022, 29640.t000022, 30147.t000045, 29912.t000199, 29629.t000082, 40653.t000001, 29636.t000037, 29692.t000015, 29740.t000017, 29981.t000011, 29826.t000001, 30205.t000025, 30221.t000037, 29929.t000236, 29908.t000090, 32901.t000001, 29724.t000013, 29726.t000159, 30169.t000226, 28644.t000016, 27810.t000028, 29739.t000165, 30005.t000030, 30152.t000006, 29751.t000101,
29840.t000028, 30170.t000732, 30026.t000031, 29791.t000002, 29966.t000012, 28226.t000031, 29819.t000005, 29506.t000002, 29836.t000009, 27985.t000005, 28345.t000005, 29895.t000009, 29780.t000060, 30146.t000028, 30075.t000021, 29770.t000002, 39948.t000001, 29726.t000193, 29912.t000170, 29706.t000084, 29927.t000027, 30174.t000455, 29915.t000022, 29794.t000133, 43280.t000002,
29656.t000014, 29630.t000012, 29726.t000156, 29657.t000025, 30068.t000115, 30129.t000024, 30225.t000055, 30179.t000027, 30056.t000005, 30116.t000006, 27666.t000001, 30180.t000047, 29900.t000004, 31047.t000001, 28320.t000027, 28694.t000003, 30055.t000080, 29640.t000005, 34786.t000001, 29736.t000040, 30071.t000011, 27613.t000024, 49756.t000001, 30008.t000039, 30128.t000027,
29634.t000065, 30114.t000024, 29973.t000025, 35956.t000001, 29904.t000144, 29726.t000031, 29447.t000002, 35849.t000001, 27704.t000004, 30110.t000012, 29585.t000001, 30055.t000071, 28353.t000001, 27389.t000001, 29818.t000012, 30190.t000189, 30131.t000336, 28603.t000005, 29328.t000001, 29852.t000032, 30225.t000014, 29801.t000096, 30756.t000002, 29912.t000276, 29333.t000034,
30162.t000001, 29578.t000002, 29613.t000013, 29929.t000008, 30099.t000015, 29790.t000011, 30076.t000010, 30179.t000018, 29904.t000079, 29648.t000020, 27538.t000011, 29701.t000025, 29851.t000115, 29603.t000017, 29739.t000031, 30066.t000005, 30055.t000052, 30131.t000377, 30147.t000090, 29953.t000016, 27847.t000001, 29929.t000099, 30174.t000045, 29080.t000013, 29080.t000008,
29568.t000016, 30169.t000270, 28333.t000021, 29609.t000014, 30015.t000011, 30146.t000097, 30184.t000001, 29841.t000060, 29671.t000002, 32226.t000002, 30190.t000361, 30190.t000010, 27866.t000007, 30128.t000174, 29912.t000036, 29705.t000003, 29844.t000034, 29908.t000167, 30170.t000247, 29739.t000170, 29912.t000062, 29811.t000010, 29854.t000037, 29938.t000029, 30041.t000004,
29983.t000156, 29929.t000177, 28686.t000003, 30170.t000691, 29830.t000049, 27568.t000009, 29705.t000004, 30170.t000743, 29841.t000106, 29579.t000003, 29726.t000195, 29841.t000041, 30192.t000003, 31102.t000001, 29841.t000077, 30147.t000087, 30073.t000061, 28320.t000031, 30064.t000026, 29709.t000056, 30190.t000463, 29629.t000072, 30146.t000062, 29719.t000016, 28455.t000019,
30131.t000283, 29929.t000165, 30115.t000072, 29820.t000027, 27964.t000021, 30190.t000380, 29596.t000010, 30169.t000318, 30073.t000109, 27956.t000017, 29577.t000011, 31465.t000001, 29703.t000060, 29630.t000004, 28660.t000001, 30128.t000506, 56883.t000001, 28124.t000013, 28540.t000002, 30190.t000284, 30129.t000023, 29687.t000005, 30147.t000328, 29900.t000043, 30147.t000242,
30005.t000071, 29647.t000004, 29805.t000075, 30155.t000022, 30147.t000806, 29964.t000005, 29822.t000156, 29661.t000039, 29842.t000011, 29838.t000055, 30153.t000010, 29693.t000075, 29679.t000012, 29756.t000030, 30032.t000028, 30190.t000348, 29912.t000031, 29904.t000092, 30167.t000011, 30152.t000026, 29726.t000099, 29610.t000015, 30147.t000740, 30009.t000016, 29005.t000014,
27524.t000011, 29680.t000010, 30099.t000096, 29726.t000146, 29842.t000024, 29967.t000003, 29693.t000021, 29983.t000138, 30024.t000049, 29912.t000033, 29851.t000114, 30226.t000029, 29758.t000011, 30170.t000101, 30170.t000394, 27828.t000004, 29970.t000026, 29933.t000031, 29907.t000004, 28153.t000004, 29801.t000050, 29841.t000108, 29908.t000052, 30128.t000221, 30146.t000117,
27918.t000002, 30076.t000085, 30147.t000076, 30138.t000241, 29794.t000139, 29888.t000017, 30150.t000021, 28320.t000066, 28429.t000001, 29673.t000028, 28644.t000047, 29854.t000044, 29709.t000029, 29743.t000005, 29644.t000003, 29790.t000014, 29915.t000023, 29780.t000074, 29900.t000040, 29603.t000005, 30131.t000072, 58936.t000003, 30170.t000568, 29801.t000124, 29842.t000083,
30147.t000405, 32441.t000001, 30186.t000027, 29915.t000014, 27446.t000026, 30174.t000256, 29733.t000028, 30169.t000169, 29428.t000011, 29794.t000007, 30146.t000021, 30005.t000039, 29669.t000017, 29676.t000027, 29757.t000032, 30131.t000197, 30869.t000002, 30147.t000689, 50953.t000002, 30170.t000569, 30065.t000023, 30055.t000059, 30170.t000431, 30098.t000031, 28193.t000013,
29582.t000009, 27894.t000029, 30756.t000003, 29763.t000005, 29765.t000003, 29883.t000042, 30078.t000021, 29749.t000001, 29686.t000023, 29851.t000020, 31309.t000001, 29670.t000004, 29806.t000011, 30756.t000001, 28694.t000004, 28612.t000005, 29680.t000042

Regulon: 29602.t000010 targets
